Organism: Populus trichocarpa
Source: MapMan bin assignment (PLAZA 5.0)

Genes assigned to this bin (2):
- LOC112323674 (cyclin-dependent kinase D-3)
- LOC7496941 (cyclin-dependent kinase D-2)

MapMan bin: Cell cycle organisation > cell cycle control > cyclin-dependent regulation > cyclin-dependent protein kinase complex > catalytic component CDKD
Identifier: 13.1.1.2.4
Parent bin: Cell cycle organisation > cell cycle control > cyclin-dependent regulation > cyclin-dependent protein kinase complex
